Peptidyl-diphthamide biosynthesis in Rhododendron williamsianum

Class: Protein modification. Proteins placed by automatic annotation (unreviewed entries).

Member: 2-(3-amino-3-carboxypropyl)histidine synthase (EC 2.5.1.108). Genes: C3L33_21857 (A0A6A4KBV3)
  L-histidyl-[translation elongation factor 2] + S-adenosyl-L-methionine = 2-[(3S)-amino-3-carboxypropyl]-L-histidyl-[translation elongation factor 2] + S-methyl-5'-thioadenosine + H(+) [RHEA:36783]
Member: diphthine methyl ester synthase (EC 2.1.1.314). Genes: C3L33_11139 (A0A6A4LCD3)
  2-[(3S)-amino-3-carboxypropyl]-L-histidyl-[translation elongation factor 2] + 4 S-adenosyl-L-methionine = diphthine methyl ester-[translation elongation factor 2] + 4 S-adenosyl-L-homocysteine + 3 H(+) [RHEA:42652]
Other members. Genes: C3L33_17652 (A0A6A4KSA5)
